# Valine, leucine and isoleucine degradation - Paraperibacillus esterisolvens
KEGG pathway pest00280
Organism: Paraperibacillus esterisolvens (Prokaryotes > Bacteria > Bacilli > Paraperibacillus)
The steps and any description are KEGG's general ones. This genome's genes are matched to them by orthology.
Only part of this genome's gene assignments is listed here.
Class: Metabolism > Amino acid metabolism

## Reactions
- 3-Methylbutanoyl-CoA => 3-Methylcrotonyl-CoA. 3-Methylbutanoyl-CoA + FAD <=> 3-Methylcrotonyl-CoA + FADH2 (R04095, EC 1.3.8.7). Catalysed by acyl-CoA dehydrogenase: V1501_09405, V1501_09460.
- L-Leucine <=> 4-Methyl-2-oxopentanoate. L-Leucine + H2O + NAD+ <=> 4-Methyl-2-oxopentanoate + Ammonia + NADH + H+ (R01088, EC 1.4.1.9). Catalysed by leucine dehydrogenase: bcd (V1501_14425).
- (S)-2-Methylbutanoyl-CoA => 2-Methylbut-2-enoyl-CoA. (S)-2-Methylbutanoyl-CoA + Acceptor <=> 2-Methylbut-2-enoyl-CoA + Reduced acceptor (R03172, EC 1.3.8.7). Catalysed by acyl-CoA dehydrogenase: V1501_09405, V1501_09460.
- 2-Methylacetoacetyl-CoA => Propanoyl-CoA + Acetyl-CoA. Propanoyl-CoA + Acetyl-CoA <=> CoA + 2-Methylacetoacetyl-CoA (R00927, EC 2.3.1.16). Catalysed by acetyl-CoA acyltransferase: V1501_12500.
- Acetyl-CoA <=> Acetoacetyl-CoA. 2 Acetyl-CoA <=> CoA + Acetoacetyl-CoA (R00238, EC 2.3.1.16). Catalysed by acetyl-CoA acyltransferase: V1501_12500.
- 2-Methylpropanoyl-CoA => 2-Methylprop-2-enoyl-CoA. 2-Methylpropanoyl-CoA + Acceptor <=> 2-Methylprop-2-enoyl-CoA + Reduced acceptor (R02661, EC 1.3.8.7). Catalysed by acyl-CoA dehydrogenase: V1501_09405, V1501_09460.
- L-Valine <=> 3-Methyl-2-oxobutanoic acid. L-Valine + H2O + NAD+ <=> 3-Methyl-2-oxobutanoic acid + Ammonia + NADH + H+ (R01434, EC 1.4.1.9). Catalysed by leucine dehydrogenase: bcd.
